Organism: Digitaria exilis
Source: MapMan bin assignment (PLAZA 5.0)

Genes assigned to this bin (3):
- Dexi3A01G0016910
- Dexi3B01G0017320
- Dexi5B01G0023770

MapMan bin: Nutrient uptake > nitrogen assimilation > ammonium assimilation > glutamate synthase activities > NADH-dependent glutamate synthase (NADH-GOGAT)
Identifier: 25.1.4.2.2
Parent bin: Nutrient uptake > nitrogen assimilation > ammonium assimilation > glutamate synthase activities
